Aggressive Fibromatosis
Mus musculus, Rat Genome Database disease ontology annotations

A childhood counterpart of abdominal or extra-abdominal desmoid tumors, characterized by firm subcutaneous nodules that grow rapidly in any part of the body but do not metastasize. The adult form of abdominal fibromatosis is FIBROMATOSIS, ABDOMINAL. (Stedman, 25th ed)

Identifier: DOID:9003291
Synonyms: Aggressive Fibromatoses; Desmoid; Desmoids
Parent terms: is a fibroma
Child terms with annotated genes: hereditary desmoid disease (2)
Evidence codes: ISO sequence orthology

Genes annotated directly (4):
- Tnf (tumor necrosis factor): ISO from CTD PMID:19944662
- Serpine1 (serine (or cysteine) peptidase inhibitor, clade E, member 1): susceptibility, ISO PMID:17160433
- Apc (APC, WNT signaling pathway regulator): ISO from CTD PMID:11816139
- Ccn2 (cellular communication network factor 2): ISO PMID:19366727

Further genes annotated to more specific terms (1):
Ctnnb1
